AGORA2 Kurthia senegalensis JC8E: Glycolysis/gluconeogenesis
Organism: Kurthia senegalensis JC8E
17 reactions and 20 genes.
Reactions are grouped by the subsystem they have in other AGORA2 strains.

reaction | equation | compartment | EC | gene rule | PMID
ALCD2x: alcohol dehydrogenase (ethanol) | Ethanol + NAD+ <=> Acetaldehyde + H+ + NADH | cytoplasm | 1.1.1.1, 1.1.1.71 | KSHG_RS06780 or KSHG_RS07955 or KSHG_RS04080 | -
ALDD2x: Aldehyde Dehydrogenase (Acetaldehyde, NAD) | Acetaldehyde + H2O + NAD+ => Acetate + 2 H+ + NADH | cytoplasm | 1.2.1.3, 1.2.1.5 | KSHG_RS13725 or KSHG_RS03655 or KSHG_RS07665 | -
ENO: Enolase | D-Glycerate 2-phosphate <=> H2O + Phosphoenolpyruvate | cytoplasm | 4.2.1.11 | KSHG_RS11950 | -
PYK: Pyruvate Kinase | ADP + H+ + Phosphoenolpyruvate => ATP + Pyruvate | cytoplasm | 2.7.1.40 | KSHG_RS06920 | -
FRUK: fructose-1-phosphate kinase | ATP + D-Fructose 1-phosphate => ADP + D-Fructose 1,6-bisphosphate + H+ | cytoplasm | 2.7.1.56 | KSHG_RS07310 and unknown gene | -
FBA: Fructose-Bisphosphate Aldolase | D-Fructose 1,6-bisphosphate <=> Dihydroxyacetone phosphate + Glyceraldehyde 3-phosphate | cytoplasm | 4.1.2.13 | KSHG_RS04575 | -
TPI: Triose-Phosphate Isomerase | Dihydroxyacetone phosphate <=> Glyceraldehyde 3-phosphate | cytoplasm | 5.3.1.1 | KSHG_RS11960 | -
GAPD: Glyceraldehyde-3-Phosphate Dehydrogenase | Glyceraldehyde 3-phosphate + NAD+ + phosphate <=> 3-Phospho-D-glyceroyl phosphate + H+ + NADH | cytoplasm | 1.2.1.12, 1.2.1.59 | KSHG_RS06875 | -
PGK: Phosphoglycerate Kinase | 3-Phospho-D-glycerate + ATP <=> 3-Phospho-D-glyceroyl phosphate + ADP | cytoplasm | 2.7.2.3 | KSHG_RS11965 | -
FBP: Fructose-Bisphosphatase | D-Fructose 1,6-bisphosphate + H2O => D-Fructose 6-phosphate + phosphate | cytoplasm | 3.1.3.11 | KSHG_RS04560 | -
PFK: Phosphofructokinase | ATP + D-Fructose 6-phosphate => ADP + D-Fructose 1,6-bisphosphate + H+ | cytoplasm | 2.7.1.11 | KSHG_RS06925 | -
PDHbr: pyruvate dehydrogenase (dihydrolipoamide) reversible | S-Acetyldihydrolipoamide + CoA <=> Acetyl-CoA + dihydrolipoamide | cytoplasm | 2.3.1.12 | KSHG_RS00275 or KSHG_RS03440 | -
PDHc: pyruvate dehydrogenase (dihydrolipoamide dehydrogenase) | dihydrolipoamide + NAD+ => H+ + lipoamide + NADH | cytoplasm | 1.8.1.4 | KSHG_RS03435 | -
PFK_2: Phosphofructokinase | ATP + D-Tagatose 6-phosphate => ADP + H+ + D-Tagatose 1,6-biphosphate | cytoplasm | 2.7.1.11 | (KSHG_RS07310 and unknown gene) or KSHG_RS06925 | -
PGM: Phosphoglycerate Mutase | D-Glycerate 2-phosphate <=> 3-Phospho-D-glycerate | cytoplasm | 5.4.2.1, 5.4.2.11, 5.4.2.12 | KSHG_RS03670 or KSHG_RS11955 | -
PGMT: Phosphoglucomutase | D-Glucose 1-phosphate <=> D-Glucose 6-phosphate | cytoplasm | 5.4.2.2, 5.4.2.5, 5.4.2.8 | - | -
r0392: D-Glyceraldehyde:NAD+ Oxidoreductase Ec:1.2.1.3 | D-Glyceraldehyde + H2O + NAD+ <=> D-glycerate + 2 H+ + NADH | cytoplasm | 1.2.1.3 | KSHG_RS13725 or KSHG_RS03655 or KSHG_RS07665 | -

Genes: KSHG_RS06780, KSHG_RS07955, KSHG_RS04080, KSHG_RS13725, KSHG_RS03655, KSHG_RS07665, KSHG_RS11950, KSHG_RS04575, KSHG_RS04560, KSHG_RS07310, KSHG_RS06875, KSHG_RS00275, KSHG_RS03440, KSHG_RS03435, KSHG_RS06925, KSHG_RS11965, KSHG_RS03670, KSHG_RS11955, KSHG_RS06920, KSHG_RS11960